GDP-L-fucose biosynthesis via de novo pathway in Oncorhynchus kisutch

Class: Nucleotide-sugar biosynthesis. Proteins placed by automatic annotation (unreviewed entries).

Sub-pathway: GDP-L-fucose from GDP-alpha-D-mannose
Step 1 of 2: GDP-mannose 4,6-dehydratase (EC 4.2.1.47). Genes: GMDS (A0A8C7I8E5)
  GDP-alpha-D-mannose = GDP-4-dehydro-alpha-D-rhamnose + H2O [RHEA:23820]

Not placed at a step:
Other members. Genes: GFUS (A0A8C7HFE9), GMDS (A0A8C7HIP1)
